One subsystem of Gut microbiome atlas model msp_0761, a genome-scale metabolic model of unclassified Clostridiales 5 (metagenomic species pangenome msp_0761): 7 reactions.
The model file names no subsystems; reactions are grouped by the subsystem or pathway that their identifiers have in BiGG, VMH, KEGG or MetaCyc, so a group may be only a fragment of its pathway.

reaction | equation | compartment | EC | gene rule | PMID
ATP:D-glucose 6-phosphotransferase | ATP + D-Glucose => ADP + D-glucose-6-phosphate | cytosol | 2.7.1.1, 2.7.1.2 | - | -
myo-Inositol:NAD+ 2-oxidoreductase | NADH + H+ + 2-Inosose => NAD + L-Inositol | cytosol | 1.1.1.18 | - | -
1D-myo-Inositol 3-phosphate phosphahydrolase | H2O + Inositol 3-phosphate => Phosphate + H+ + L-Inositol | cytosol | 3.1.3.25 | - | -
dTTP:alpha-D-glucose-1-phosphate thymidylyltransferase | Glucose-1-phosphate + TTP <=> PPi + dTDPglucose | cytosol | 2.7.7.24, 2.7.7.33 | - | -
dTDPglucose 4,6-hydro-lyase | dTDPglucose => H2O + dTDP-4-oxo-6-deoxy-D-glucose | cytosol | 4.2.1.46 | - | -
dTDP-4-dehydro-6-deoxy-D-glucose 3,5-epimerase | dTDP-4-oxo-6-deoxy-D-glucose <=> dTDP-4-oxo-L-rhamnose | cytosol | 5.1.3.13 | - | -
dTDP-6-deoxy-L-mannose:NADP+ 4-oxidoreductase | NADPH + H+ + dTDP-4-oxo-L-rhamnose => NADP + dTDP-rhamnose | cytosol | 1.1.1.133 | - | -

Subsystem: Streptomycin biosynthesis